MAPK signaling pathway - fly - Pleurodeles waltl (Iberian ribbed newt)
KEGG pathway pwl04013
Organism: Pleurodeles waltl (Iberian ribbed newt) (Eukaryotes > Animals > Amphibians > Caudata)
Derived from the reference map by orthology, which does not show that the pathway is active here.
Class: Environmental Information Processing > Signal transduction

The mitogen-activated protein kinase (MAPK) signaling cascades that are highly conserved from yeast to mammals use protein phosphorylation to convey signals intracellularly, and play a crucial role in mitosis, apoptosis, motility and metabolism. In fruit fly, three major classes of MAPK pathways have been distinguished with little or no redundancy, including extracellular signal-regulated kinase (ERK) / Rolled, c-Jun N-terminal kinase (JNK) / Bsk, and p38 kinase. Signals from growth factors or mitogens are dominantly transduced by the ERK pathway, whereas the JNK and p38 pathways are activated mostly by environmental stresses. The MAPK signaling cascades are typically linked to regulation of gene expression, because transcription factors are often the targets of regulatory phosphorylation events.

Interactions and regulation (reference wiring, genes placed by orthology)
  EGFR activates SHC1.
  SHC1 activates SOS2/SOS1.
  SOS2/SOS1 activates KRAS/138246319 [KRAS].
  KRAS/138246319 [KRAS] activates BRAF.
  BRAF binds YWHAZ group (YWHAZ, YWHAQ, YWHAB, 138288152 [YWHAB_Q_Z]).
  BRAF phosphorylates MAP2K1.
  MAP2K1 phosphorylates MAPK1/MAPK3.
  MAPK1/MAPK3 inhibits CIC, 138267434 [GRO] and ETV6 by phosphorylation.
  MAPK1/MAPK3 phosphorylates ETS1.
  ETS1 induces expression of PROX2/PROX1/138259662 [PROX1].
  138267434 [GRO] represses expression of NR2E1.
  CIC represses expression of NR2E1.
  ETV6 represses expression of PROX2/PROX1/138259662 [PROX1].
  RASA1 inhibits KRAS/138246319 [KRAS].
  PTPN11/138301063 [PTPN11] activates GRB2.
  GRB2 activates SOS2/SOS1.
  SPRY2 inhibits GRB2.
  SPRY2 activates RASA3.
  RASA3 inhibits KRAS/138246319 [KRAS].
  PPP2CA/138296470 [PPP2C] dephosphorylates KSR2 and BRAF.
  KSR2 binds YWHAZ group.
  CNKSR2 activates BRAF.
  CNKSR2 binds SAMD12/SAMD10/138295361 [SAMD10_12].
  IPO7 activates MAPK1/MAPK3.
  XPO1 inhibits ETV6.
  SIAH1 binds TBL1XR1/138250278 [TBL1].
  SIAH1 activates UBE2D2 group (UBE2D2, UBE2D4, UBE2D3, UBE2D1).
  FRK/138295335 [FRK] phosphorylates DOK2.
  SRC phosphorylates DOK2.
  TEC phosphorylates DOK2.
  RREB1 inhibits JUN.
  JUN induces expression of PFN3/PFN2/PFN4 and DUSP10/138259402 [DUSP10].
  DUSP10/138259402 [DUSP10] inhibits MAPK10/MAPK8 by dephosphorylation.
  MAPK10/MAPK8 phosphorylates JUN.
  MAPK10/MAPK8 inhibits ETV6 by phosphorylation.
  ETV6 represses expression of PFN3/PFN2/PFN4 and DUSP10/138259402 [DUSP10].
  RAC1/138292652 [RAC1]/138293862 [RAC1] activates MAP3K9.
  MAP3K9 phosphorylates MAP2K7.
  MAP2K7 phosphorylates MAPK10/MAPK8.
  PPM1B inhibits MAP3K9 and MAP3K7 by dephosphorylation.
  MAP3K7 phosphorylates MAP2K7 and MAP2K4.
  MAP2K4 phosphorylates MAPK10/MAPK8.
  STRN4/STRN3 binds MAPK10/MAPK8, MAP2K7 and JUN.
  CYLD group (CYLD, 138247253 [CYLD], 138282888 [CYLD], 138299755 [CYLD]) activates TRAF6.
  TRAF6 binds MAP3K7.
  TAB2 binds TRAF6 and MAP3K7.
  MAP3K4 phosphorylates MAP2K3.
  MAP2K3 phosphorylates MAPK12 group (MAPK12, MAPK11, MAPK13, MAPK14, 138258841 [P38]).
  MAPK12 group phosphorylates ATF2 and MEF2A.
  MAPK12 group indirectly induces expression of TBX2.
  MEF2A induces expression of SOD2.
  MAP3K5/138285381 [MAP3K5] phosphorylates MAP2K3.
  MAP3K7 phosphorylates MAP2K3.
  MAP3K9 phosphorylates MAP2K3.
  BMPR1B acts indirectly on MAPK12 group.

Genes
  ETS1 (138285053): C-ets-1 [K02678]
  SOS2 (138260310): son of sevenless [K03099]
  SOS1 (138296227): son of sevenless [K03099]
  TRAF6 (138283758): TNF receptor-associated factor 6 [K03175; EC 2.3.2.27]
  ETV6 (138287531): ETS translocation variant 6/7 [K03211]
  RASA1 (138285208): Ras GTPase-activating protein 1 [K04352]
  EGFR (138261925): epidermal growth factor receptor [K04361; EC 2.7.10.1]
  GRB2 (138246006): growth factor receptor-bound protein 2 [K04364]
  BRAF (138287468): B-Raf proto-oncogene serine/threonine-protein kinase [K04365; EC 2.7.11.1]
  MAP2K1 (138284290): mitogen-activated protein kinase kinase 1 [K04368; EC 2.7.12.2]
  MAPK1 (138266452): (RefSeq) mitogen-activated protein kinase 1 [K04371; EC 2.7.11.24]
  MAPK3 (138304200): (RefSeq) mitogen-activated protein kinase 3 [K04371; EC 2.7.11.24]
  PPP2CA (138245539): (RefSeq) serine/threonine-protein phosphatase 2A catalytic subunit alpha isoform [K04382; EC 3.1.3.16]
  138296470: serine/threonine-protein phosphatase 2A catalytic subunit beta isoform [K04382; EC 3.1.3.16]
  RAC1 (138261401): (RefSeq) ras-related C3 botulinum toxin substrate 1 isoform X1 [K04392]
  138292652: ras-related C3 botulinum toxin substrate 1-like [K04392]
  138293862: ras-related C3 botulinum toxin substrate 1-like [K04392]
  TAB2 (138296249): TAK1-binding protein 2 [K04404]
  MAP3K9 (138260377): mitogen-activated protein kinase kinase kinase 9 [K04417; EC 2.7.11.25]
  138285381: mitogen-activated protein kinase kinase kinase 5 [K04426; EC 2.7.11.25]
  MAP3K5 (138295973): mitogen-activated protein kinase kinase kinase 5 [K04426; EC 2.7.11.25]
  MAP3K7 (138296410): mitogen-activated protein kinase kinase kinase 7 [K04427; EC 2.7.11.25]
  MAP3K4 (138295889): mitogen-activated protein kinase kinase kinase 4 [K04428; EC 2.7.11.25]
  MAP2K4 (138246126): mitogen-activated protein kinase kinase 4 [K04430; EC 2.7.12.2]
  MAP2K7 (138292882): mitogen-activated protein kinase kinase 7 [K04431; EC 2.7.12.2]
  MAP2K3 (138261262): mitogen-activated protein kinase kinase 3 [K04432; EC 2.7.12.2]
  MAPK10 (138296740): mitogen-activated protein kinase 8/9/10 (c-Jun N-terminal kinase) [K04440; EC 2.7.11.24]
  MAPK8 (138300954): mitogen-activated protein kinase 8/9/10 (c-Jun N-terminal kinase) [K04440; EC 2.7.11.24]
  138258841: p38 MAP kinase [K04441; EC 2.7.11.24]
  MAPK12 (138288259): p38 MAP kinase [K04441; EC 2.7.11.24]
  MAPK11 (138288260): p38 MAP kinase [K04441; EC 2.7.11.24]
  MAPK13 (138299989): p38 MAP kinase [K04441; EC 2.7.11.24]
  MAPK14 (138299990): p38 MAP kinase [K04441; EC 2.7.11.24]
  JUN (138293379): transcription factor AP-1 [K04448]
  ATF2 (138285453): cyclic AMP-dependent transcription factor ATF-2 [K04450]
  PPM1B (138295605): protein phosphatase 1B [K04461; EC 3.1.3.16]
  138267434: transducin-like enhancer protein 1 isoform X1 [K04497]
  SIAH1 (138268315): E3 ubiquitin-protein ligase SIAH1 [K04506; EC 2.3.2.27]
  138250278: F-box-like/WD repeat-containing protein TBL1X [K04508]
  TBL1XR1 (138265389): (RefSeq) F-box-like/WD repeat-containing protein TBL1XR1 isoform X1 [K04508]
  SOD2 (138296222): superoxide dismutase, Fe-Mn family [K04564; EC 1.15.1.1]
  SRC (138304041): tyrosine-protein kinase Src [K05704; EC 2.7.10.2]
  PFN3 (138246943): profilin [K05759]
  PFN2 (138265551): profilin [K05759]
  PFN4 (138296681): profilin [K05759]
  SHC1 (138268581): SHC-transforming protein 1 [K06279]
  UBE2D2 (138245582): ubiquitin-conjugating enzyme E2 D [K06689; EC 2.3.2.23]
  UBE2D4 (138265989): ubiquitin-conjugating enzyme E2 D [K06689; EC 2.3.2.23]
  UBE2D3 (138289904): ubiquitin-conjugating enzyme E2 D [K06689; EC 2.3.2.23]
  UBE2D1 (138300985): ubiquitin-conjugating enzyme E2 D [K06689; EC 2.3.2.23]
  PTPN11 (138266245): tyrosine-protein phosphatase non-receptor type 11 [K07293; EC 3.1.3.48]
  138301063: tyrosine-protein phosphatase non-receptor type 11 [K07293; EC 3.1.3.48]
  TEC (138246862): tyrosine-protein kinase Tec [K07364; EC 2.7.10.2]
  138246319: GTPase KRas-like [K07827]
  KRAS (138287775): (RefSeq) GTPase KRas isoform X1 [K07827]
  NR2E1 (138296376): nuclear receptor subfamily 2 group E member 1 [K08545]
  138247253: ubiquitin carboxyl-terminal hydrolase CYLD-like [K08601; EC 3.4.19.12]
  CYLD (138267471): (RefSeq) ubiquitin carboxyl-terminal hydrolase CYLD isoform X1 [K08601; EC 3.4.19.12]
  138282888: ubiquitin carboxyl-terminal hydrolase CYLD-like [K08601; EC 3.4.19.12]
  138299755: ubiquitin carboxyl-terminal hydrolase CYLD-like [K08601; EC 3.4.19.12]
  138295335: fyn-related kinase [K08892; EC 2.7.10.2]
  FRK (138295923): fyn-related kinase [K08892; EC 2.7.10.2]
  MEF2A (138284234): MADS-box transcription enhancer factor 2A [K09260]
  TBX2 (138285919): T-box protein 2 [K10176]
  RASA3 (138250140): Ras GTPase-activating protein 3 [K12380]
  BMPR1B (138299669): bone morphogenetic protein receptor type-1B [K13578; EC 2.7.11.30]
  XPO1 (138295838): (RefSeq) exportin-1 [K14290]
  YWHAZ (138282722): 14-3-3 protein beta/theta/zeta [K16197]
  138288152: 14-3-3 protein beta/theta/zeta [K16197]
  YWHAQ (138296606): 14-3-3 protein beta/theta/zeta [K16197]
  YWHAB (138303952): 14-3-3 protein beta/theta/zeta [K16197]
  SPRY2 (138250388): protein sprouty homolog 2 [K17383]
  CNKSR2 (138250181): (RefSeq) connector enhancer of kinase suppressor of ras 2 isoform X1 [K17536]
  STRN4 (138259780): striatin 1/3/4 [K17608]
  STRN3 (138260498): striatin 1/3/4 [K17608]
  KSR2 (138265147): kinase suppressor of Ras 2 [K18529; EC 2.7.11.1]
  RREB1 (138268001): ras-responsive element-binding protein 1 [K20210]
  138259662: prospero homeobox 1 [K20211]
  PROX2 (138259772): prospero homeobox 1 [K20211]
  PROX1 (138295537): prospero homeobox 1 [K20211]
  138259402: dual specificity protein phosphatase 10 [K20216; EC 3.1.3.16, 3.1.3.48]
  DUSP10 (138295509): dual specificity protein phosphatase 10 [K20216; EC 3.1.3.16, 3.1.3.48]
  IPO7 (138284629): importin-7 [K20223]
  CIC (138246655): capicua transcriptional repressor [K20225]
  DOK2 (138265875): (RefSeq) docking protein 2 [K20234]
  SAMD12 (138282775): sterile alpha motif domain-containing protein 10/12 [K28209]
  138295361: sterile alpha motif domain-containing protein 10/12 [K28209]
  SAMD10 (138303810): sterile alpha motif domain-containing protein 10/12 [K28209]
